Galactose metabolism - Methanomicrobium antiquum
KEGG pathway manq00052
Organism: Methanomicrobium antiquum (Prokaryotes > Archaea > Methanobacteriota > Methanomicrobium)
Genes are placed on KEGG's reference pathway by orthology. The organism may not use every step.
Class: Metabolism > Carbohydrate metabolism

## Reactions
  UDP-alpha-D-galactose <=> UDP-glucose. UDP-glucose <=> UDP-alpha-D-galactose (R00291, EC 5.1.3.2). Catalysed by UDP-glucose 4-epimerase: L1994_10965, L1994_11765.
  alpha-D-Glucose <=> alpha-D-Glucose 6-phosphate. ATP + alpha-D-Glucose <=> ADP + alpha-D-Glucose 6-phosphate (R01786, EC 2.7.1.2). Catalysed by glucokinase: L1994_04960.
  D-Glucose 1-phosphate <=> alpha-D-Glucose 6-phosphate (R00959, EC 5.4.2.2). Catalysed by phosphomannomutase / phosphoglucomutase: glmM (L1994_03920).
